Urate degradation in Petasospora fabianii

Class: Purine metabolism. Proteins placed by automatic annotation (unreviewed entries).

Sub-pathway: (S)-allantoin from urate
Step 1 of 3: factor independent urate hydroxylase (EC 1.7.3.3). Genes: BON22_0433 (A0A061AI92)
  urate + O2 + H2O = 5-hydroxyisourate + H2O2 [RHEA:21368]
